Various types of N-glycan biosynthesis - Fusarium venenatum
KEGG pathway fvn00513
Organism: Fusarium venenatum (Eukaryotes > Fungi > Ascomycetes > Sordariomycetes)
Genes are placed on KEGG's reference pathway by orthology. The organism may not use every step.
Class: Metabolism > Glycan biosynthesis and metabolism

## N-glycan biosynthesis, high-mannose type (module M00074, partly present)
1) (Glc)2 (GlcNAc)2 (Man)9 (Asn)1 => (Glc)1 (GlcNAc)2 (Man)9 (Asn)1. H2O + G00171 <=> D-Glucose + G00010 (R05980, EC 3.2.1.207). Catalysed by mannosyl-oligosaccharide alpha-1,3-glucosidase: FVRRES_09554.
2) (Glc)1 (GlcNAc)2 (Man)9 (Asn)1 => (GlcNAc)2 (Man)9 (Asn)1. H2O + G00010 <=> D-Glucose + G00011 (R05981, EC 3.2.1.207). Catalysed by mannosyl-oligosaccharide alpha-1,3-glucosidase: FVRRES_09554.
3) (GlcNAc)2 (Man)9 (Asn)1 => (GlcNAc)2 (Man)8 (Asn)1. H2O + G00011 <=> D-Mannose + G10694 (R06722, EC 3.2.1.209). Catalysed by endoplasmic reticulum Man9GlcNAc2 1,2-alpha-mannosidase: FVRRES_00790.
4) (GlcNAc)2 (Man)8 (Asn)1 => (GlcNAc)2 (Man)5 (Asn)1. G10694 + 3 H2O <=> G00012 + 3 D-Mannose (R12479, EC 3.2.1.113). Catalysed by mannosyl-oligosaccharide alpha-1,2-mannosidase: FVRRES_00845, FVRRES_02242, FVRRES_03334, FVRRES_06932, FVRRES_06949, FVRRES_08334, FVRRES_09348, FVRRES_09933.
5) (GlcNAc)2 (Man)5 (Asn)1 => (GlcNAc)2 (Man)9 (Asn)1. GDP-D-mannose + G10694 <=> GDP + G01813 (R08599, EC 2.4.1.232). Catalysed by alpha 1,6-mannosyltransferase: FVRRES_13327.

## Further reactions
  (Glc)3 (GlcNAc)2 (Man)9 (PP-Dol)1 + Protein asparagine => Dolichyl diphosphate + (Glc)3 (GlcNAc)2 (Man)9 (Asn)1. Protein asparagine + G00008 <=> Dolichyl diphosphate + G00009 (R05976, EC 2.4.99.18). Catalysed by dolichyl-diphosphooligosaccharide---protein glycosyltransferase: FVRRES_00596; dolichyl-diphosphooligosaccharide---protein glycosyltransferase subunit 1 (ribophorin I): FVRRES_00670; dolichyl-diphosphooligosaccharide---protein glycosyltransferase subunit 2 (ribophorin II): FVRRES_13341; dolichyl-diphosphooligosaccharide---protein glycosyltransferase subunit DAD1/OST2: FVRRES_11866; dolichyl-diphosphooligosaccharide---protein glycosyltransferase subunit 3/6: FVRRES_03263; dolichyl-diphosphooligosaccharide---protein glycosyltransferase subunit DDOST/WBP1: FVRRES_00288.
  UDP-N-acetyl-D-glucosamine + N-Acetyl-D-glucosaminyldiphosphodolichol <=> UDP + N,N'-Chitobiosyldiphosphodolichol (R05970, EC 2.4.1.141). Catalysed by beta-1,4-N-acetylglucosaminyltransferase: FVRRES_03362; beta-1,4-N-acetylglucosaminyltransferase: FVRRES_01988.
  GDP-D-mannose + N,N'-Chitobiosyldiphosphodolichol <=> GDP + G00003 (R05972, EC 2.4.1.142). Catalysed by beta-1,4-mannosyltransferase: FVRRES_13088.
  GDP-D-mannose + G00003 <=> GDP + G00004 (R05973, EC 2.4.1.132). Catalysed by alpha-1,3/alpha-1,6-mannosyltransferase: FVRRES_01978.
  G00005 + GDP-D-mannose <=> G10526 + GDP (R06127, EC 2.4.1.131). Catalysed by alpha-1,2-mannosyltransferase: FVRRES_10229.
  G10526 + GDP-D-mannose <=> G00006 + GDP (R06128, EC 2.4.1.131). Catalysed by alpha-1,2-mannosyltransferase: FVRRES_10229.
  GDP-D-mannose + G00004 <=> GDP + G00005 (R06238, EC 2.4.1.257). Catalysed by alpha-1,3/alpha-1,6-mannosyltransferase: FVRRES_01978.
  Dolichyl phosphate D-mannose + G00006 <=> Dolichyl phosphate + G10595 (R06258, EC 2.4.1.258). Catalysed by alpha-1,3-mannosyltransferase: FVRRES_13062.
  Dolichyl phosphate D-mannose + G10596 <=> Dolichyl phosphate + G10597 (R06260, EC 2.4.1.260). Catalysed by alpha-1,6-mannosyltransferase: FVRRES_01518.
  Dolichyl phosphate D-mannose + G10597 <=> Dolichyl phosphate + G00007 (R06261, EC 2.4.1.261). Catalysed by alpha-1,2-mannosyltransferase: FVRRES_09019.

## Interactions and regulation (reference wiring, genes placed by orthology)
  Key: -> activation, -| inhibition, => induced expression, =| repressed expression, --- binding, -+- dissociation, ..> indirect effect, -/- lost interaction, ... state change.
  FVRRES_00790 [MAN1B] is linked to FVRRES_00845 [MAN1A_C] group (FVRRES_00845 [MAN1A_C], FVRRES_02242 [MAN1A_C], FVRRES_03334 [MAN1A_C], FVRRES_06932 [MAN1A_C], FVRRES_06949 [MAN1A_C], FVRRES_08334 [MAN1A_C], FVRRES_09348 [MAN1A_C], FVRRES_09933 [MAN1A_C]) (relation type not given)

## Other genes on the map
  FVRRES_11598: uncharacterized protein [K05529; EC 2.4.1.232]
  FVRRES_11633: uncharacterized protein [K05531; EC 2.4.1.-]
  FVRRES_07511: uncharacterized protein [K05532; EC 2.4.1.-]
  FVRRES_07358: uncharacterized protein [K05533; EC 2.4.1.-]
  FVRRES_06333: uncharacterized protein [K05535; EC 2.4.1.-]
  FVRRES_01573: uncharacterized protein [K12373; EC 3.2.1.52]
  FVRRES_04283: uncharacterized protein [K12373; EC 3.2.1.52]
  FVRRES_10340: uncharacterized protein [K12373; EC 3.2.1.52]

## Modules complete in this genome
  N-glycosylation by oligosaccharyltransferase (M00072)
